# Nucleotide excision repair - Camelus dromedarius (Arabian camel)
KEGG pathway cdk03420
Organism: Camelus dromedarius (Arabian camel) (Eukaryotes > Animals > Mammals > Artiodactyla)
Genes are placed on KEGG's reference pathway by orthology. The organism may not use every step.
Class: Genetic Information Processing > Replication and repair

Genes:
- CDK7 (105084765): cyclin-dependent kinase 7 isoform X1 [K02202; EC 2.7.11.22, 2.7.11.23]
- POLE (105104087): DNA polymerase epsilon catalytic subunit A [K02324; EC 2.7.7.7]
- POLE2 (105091463): DNA polymerase epsilon subunit 2 isoform X1 [K02325; EC 2.7.7.7]
- POLE3 (105103758): DNA polymerase epsilon subunit 3 [K02326; EC 2.7.7.7]
- POLD1 (105100171): DNA polymerase delta catalytic subunit isoform X1 [K02327; EC 2.7.7.7]
- POLD2 (105092328): DNA polymerase delta subunit 2 [K02328]
- POLR2A (105103024): DNA-directed RNA polymerase II subunit RPB1 [K03006; EC 2.7.7.6]
- POLR2L (105105448): DNA-directed RNA polymerases I, II, and III subunit RPABC5 [K03007]
- POLR2J (105089639): DNA-directed RNA polymerase II subunit RPB11-a [K03008]
- POLR2K (116148901): DNA-directed RNA polymerases I, II, and III subunit RPABC4 [K03009]
- POLR2B (105091802): DNA-directed RNA polymerase II subunit RPB2 [K03010; EC 2.7.7.6]
- POLR2C (105093814): DNA-directed RNA polymerase II subunit RPB3 [K03011]
- POLR2D (105084493): DNA-directed RNA polymerase II subunit RPB4 [K03012]
- POLR2E (105104119): DNA-directed RNA polymerases I, II, and III subunit RPABC1 isoform X1 [K03013]
- POLR2F (105091959): DNA-directed RNA polymerases I, II, and III subunit RPABC2 [K03014]
- POLR2G (105091505): DNA-directed RNA polymerase II subunit RPB7 isoform X1 [K03015]
- POLR2H (105085875): DNA-directed RNA polymerases I, II, and III subunit RPABC3 [K03016]
- POLR2I (105088075): DNA-directed RNA polymerase II subunit RPB9 isoform X1 [K03017]
- GTF2H1 (105095328): general transcription factor IIH subunit 1 [K03141]
- 105084772: general transcription factor IIH subunit 2 [K03142]
- GTF2H3 (105094332): general transcription factor IIH subunit 3 isoform X1 [K03143]
- GTF2H4 (105087489): general transcription factor IIH subunit 4 isoform X1 [K03144]
- POLD3 (105097069): DNA polymerase delta subunit 3 isoform X1 [K03504]
- POLD4 (105104431): DNA polymerase delta subunit 4 [K03505]
- POLE4 (105085173): LOW QUALITY PROTEIN: DNA polymerase epsilon subunit 4 [K03506; EC 2.7.7.7]
- RBX1 (105091911): E3 ubiquitin-protein ligase RBX1 [K03868; EC 2.3.2.32]
- PCNA (105101416): proliferating cell nuclear antigen [K04802]
- CCNH (105099633): cyclin-H isoform X1 [K06634]
- RPA1 (105088108): replication protein A 70 kDa DNA-binding subunit isoform X1 [K07466]
- DDB2 (105106872): DNA damage-binding protein 2 isoform X1 [K10140]
- ERCC8 (105084729): DNA excision repair protein ERCC-8 isoform X1 [K10570]
- CUL4A (105091340): cullin-4A [K10609]
- CUL4B (105098890): cullin-4B isoform X1 [K10609]
- DDB1 (105094885): DNA damage-binding protein 1 [K10610]
- RPA2 (105103319): replication protein A 32 kDa subunit [K10739]
- RPA3 (105088708): replication protein A 14 kDa subunit [K10740]
- RPA4 (105085508): replication protein A 30 kDa subunit [K10741]
- LIG1 (105098930): DNA ligase 1 isoform X1 [K10747; EC 6.5.1.1, 6.5.1.6, 6.5.1.7]
- RFC1 (105089341): replication factor C subunit 1 isoform X1 [K10754]
- RFC4 (105085846): replication factor C subunit 4 isoform X2 [K10755]
- RFC2 (105089732): replication factor C subunit 2 [K10755]
- RFC3 (105100941): replication factor C subunit 3 [K10756]
- RFC5 (105104910): replication factor C subunit 5 isoform X1 [K10756]
- XPC (105093167): DNA repair protein complementing XP-C cells isoform X1 [K10838]
- RAD23B (105087923): UV excision repair protein RAD23 homolog B [K10839]
- RAD23A (105100759): UV excision repair protein RAD23 homolog A isoform X1 [K10839]
- CETN2 (105104052): centrin-2 isoform X1 [K10840]
- ERCC6 (105093440): DNA excision repair protein ERCC-6 isoform X1 [K10841]
- MNAT1 (105086218): CDK-activating kinase assembly factor MAT1 [K10842]
- ERCC3 (105084486): general transcription and DNA repair factor IIH helicase subunit XPB [K10843; EC 5.6.2.4]
- ERCC2 (105095454): general transcription and DNA repair factor IIH helicase subunit XPD isoform X1 [K10844; EC 5.6.2.3]
- 105094093: DNA repair protein complementing XP-G cells isoform X3 [K10846]
- XPA (105102245): DNA repair protein complementing XP-A cells [K10847]
- ERCC4 (105089061): DNA repair endonuclease XPF [K10848; EC 3.1.-.-]
- ERCC1 (105095452): DNA excision repair protein ERCC-1 isoform X1 [K10849]
- POLR2M (105088661): protein GRINL1A [K21987]
- UVSSA (105100856): UV-stimulated scaffold protein A isoform X1 [K23720]
